# Protein translocation > mitochondrion > inner mitochondrion membrane TIM translocation system > component B14-7

Organism: Zoysia japonica ssp. nagirizaki
Source: MapMan bin assignment (PLAZA 5.0)

Genes assigned to this bin (3):
- Zjn_sc00035.1.g00560.1.sm.mk
- Zjn_sc00022.1.g03130.1.sm.mkhc
- Zjn_sc00007.1.g06750.1.am.mkhc

Identifier: 23.2.3.8
Parent bin: Protein translocation > mitochondrion > inner mitochondrion membrane TIM translocation system
